MapMan bin: Amino acid metabolism > amino acid degradation > arginine
Species: Solanum lycopersicum
Database: MapMan bin assignment (MapMan store resource 539)
Identifier: 4.6.1
Parent bin: Amino acid metabolism > amino acid degradation
Child terms with annotated genes: Amino acid metabolism > amino acid degradation > arginine > arginase (2); Amino acid metabolism > amino acid degradation > arginine > urease (1); Amino acid metabolism > amino acid degradation > arginine > urease accessory protein activities (3); Amino acid metabolism > amino acid degradation > arginine > cyanase (CYN) (1)

Amino acid metabolism > amino acid degradation > arginine > arginase (2):
ARG1 ARG2

Amino acid metabolism > amino acid degradation > arginine > urease (1):
LOC101264119

Amino acid metabolism > amino acid degradation > arginine > urease accessory protein activities (3):
- LOC101244151 (urease accessory protein G-like)
- ureD (urease accessory protein D)
- ureF (ureF protein)

Amino acid metabolism > amino acid degradation > arginine > cyanase (CYN) (1):
LOC101259288
